RNA biosynthesis > RNA polymerase II-dependent transcription > transcription co-activation > MEDIATOR complex > head module > component MED22
Cucumis sativus, MapMan bin assignment (MapMan store resource 536)

Identifier: 15.3.4.4.1.8
Parent bin: RNA biosynthesis > RNA polymerase II-dependent transcription > transcription co-activation > MEDIATOR complex > head module

Genes assigned to this bin (1):
- csav3_1g046300
